CTP biosynthesis via salvage pathway in Idiomarina tyrosinivorans

Class: Pyrimidine metabolism. Proteins placed by automatic annotation (unreviewed entries).

Sub-pathway: CTP from cytidine
Step 1 of 3: uridine/cytidine kinase (EC 2.7.1.48). Genes: udk (CWI84_01830, A0A432ZUK0)
  uridine + ATP = UMP + ADP + H(+) [RHEA:16825]
  cytidine + ATP = CMP + ADP + H(+) [RHEA:24674]
